L-lysine biosynthesis via AAA pathway in Bipolaris zeicola 26-R-13

Class: Amino-acid biosynthesis. Proteins placed by automatic annotation (unreviewed entries).

Sub-pathway: L-alpha-aminoadipate from 2-oxoglutarate
Step 1 of 5: homocitrate synthase (EC 2.3.3.14). Genes: COCCADRAFT_101614 (W6Y154)
  acetyl-CoA + 2-oxoglutarate + H2O = (2R)-homocitrate + CoA + H(+) [RHEA:12929]
Step 3 of 5: homoaconitate hydratase (EC 4.2.1.36). Genes: COCCADRAFT_82932 (W6YGA3)
  (2R,3S)-homoisocitrate = cis-homoaconitate + H2O [RHEA:15485]

Sub-pathway: L-lysine from L-alpha-aminoadipate (fungal route)
Step 1 of 3: L-2-aminoadipate reductase (EC 1.2.1.95); L-aminoadipate-semialdehyde dehydrogenase (EC 1.2.1.31). Genes: COCCADRAFT_321 (W6YM83)
  (S)-2-amino-6-oxohexanoate + AMP + diphosphate + NADP(+) = L-2-aminoadipate + NADPH + ATP + H(+) [RHEA:46936]
  (S)-2-amino-6-oxohexanoate + NADP(+) + H2O = L-2-aminoadipate + NADPH + 2 H(+) [RHEA:12304]
  (S)-2-amino-6-oxohexanoate + NAD(+) + H2O = L-2-aminoadipate + NADH + 2 H(+) [RHEA:12308]
Step 3 of 3: saccharopine dehydrogenase (NAD(+), L-lysine-forming) (EC 1.5.1.7). Genes: COCCADRAFT_9863 (W6XQG0)
  L-saccharopine + NAD(+) + H2O = L-lysine + 2-oxoglutarate + NADH + H(+) [RHEA:12440]
